EMBL GEMs unicellular cyanobacterium SU2: genome-scale metabolic model of unicellular cyanobacterium SU2
Built automatically with CarveMe from the RefSeq genome (Machado et al. 2018, PMID 30192979).

The model has 1215 reactions, 930 metabolites and 718 genes. Metabolites by compartment: cytosol 693, periplasm 142, extracellular space 95.
The model file names no subsystems; reactions are grouped by the subsystem or pathway that their identifiers have in BiGG, VMH, KEGG or MetaCyc, so a group may be only a fragment of its pathway.

Subsystems (reactions, genes):
- Cofactor and Prosthetic Group Biosynthesis: 114, 104
- Cell Envelope Biosynthesis: 105, 42
- Glycerophospholipid metabolism: 102, 15
- Exchange and demand reactions: 100, 0
- Transport, Inner Membrane: 86, 37
- Nucleotide Salvage Pathway: 67, 50
- Alternate Carbon Metabolism: 62, 56
- Transport: 48, 56
- Transport, Outer Membrane Porin: 34, 0
- Transport, extracellular: 33, 10
- Membrane Lipid Metabolism: 28, 9
- Arginine and proline metabolism: 26, 22
- Glycolysis / Gluconeogenesis: 26, 42
- Inorganic Ion Transport and Metabolism: 25, 32
- Purine and Pyrimidine Biosynthesis: 22, 22
- Oxidative Phosphorylation: 22, 36
- Murein Recycling: 20, 16
- Tyrosine, Tryptophan, and Phenylalanine Metabolism: 17, 26
- Valine, leucine, and isoleucine metabolism: 15, 12
- Pentose phosphate pathway: 12, 13
- Methionine Metabolism: 11, 13
- Folate Metabolism: 11, 11
- Reactions with no subsystem: 11, 10
- Murein Biosynthesis: 11, 4
- Cysteine Metabolism: 10, 17
- Nitrogen metabolism: 10, 15
- Threonine and Lysine Metabolism: 10, 13
- Histidine metabolism: 10, 13
- Glycine and Serine Metabolism: 8, 7
- 4 hydroxyphenylacetate catabolism: 7, 3
- Pyruvate metabolism: 7, 5
- Citric Acid Cycle: 7, 9
- Alanine and Aspartate Metabolism: 5, 8
- Vitamins and Cofactor Biosynthesis: 5, 3
- Fatty acid activation: 5, 1
- Glyoxylate and dicarboxylate metabolism: 5, 8
- Methylglyoxal Metabolism: 4, 9
- Membrane Metabolism: 4, 2
- Anaplerotic Reactions: 4, 4
- NAD Metabolism: 4, 2
- Fatty Acid Degradation: 3, 2
- Riboflavin metabolism: 3, 3
- Lysine biosynthesis: 3, 1
- Glycine, serine and threonine metabolism: 3, 0
- Other Amino Acid Metabolism: 3, 2
- Nucleotide Metabolism: 3, 3
- Pyrimidine metabolism: 3, 4
- Terpenoid backbone biosynthesis: 3, 2
- Fructose and mannose metabolism: 3, 5
- Photosynthesis: 3, 7
- Central Metabolism: 3, 4
- Galactose metabolism: 3, 1
- Glutamate metabolism: 3, 6
- cyanophycin metabolism: 2, 2
- Purine metabolism: 2, 1
- Folate biosynthesis: 2, 1
- Polyprenyl Metabolism: 2, 1
- Carbohydrates and related molecules: 2, 2
- Glyoxylate Metabolism: 2, 4
- Glutathione metabolism: 2, 3
- Glycine, serine, alanine, and threonine metabolism: 2, 1
- Sulfur metabolism: 2, 0
- Biomass and maintenance functions: 2, 3
- Amino Acid Metabolism: 2, 3
- Gluconeogenesis: 2, 2
- Respiration: 2, 2
- Glycogen and sucrose metabolism: 2, 2
- Thiamine metabolism: 1, 1
- IMP Biosynthesis: 1, 2
- Glycerolipid metabolism: 1, 1
- Redox Metabolism: 1, 1
- Ubiquinone Biosynthesis: 1, 1
- Urea cycle/amino group metabolism: 1, 1
- Alternate Carbon and Nitrogen source, Amines and Polyamines Metabolism: 1, 1
- UTP/CTP de novo Synthesis: 1, 0
- Pyrimidine catabolism: 1, 1
- Fatty Acid Metabolism: 1, 0
- Methane metabolism: 1, 2
- Putative Transporters: 1, 0
- Hydrogen production: 1, 5
- Butanoate metabolism: 1, 2
- Transport, Outer Membrane: 1, 0
- Tyrosine metabolism: 1, 1
- Starch and sucrose metabolism: 1, 3
- Inositol phosphate metabolism: 1, 2
- Respiratory chain: 1, 1
- Nicotinate and nicotinamide metabolism: 1, 1
- Nitrite metabolism: 1, 1
- ORN transport: 1, 0
- Photorespiration/Glyoxylate Degredation: 1, 1
- TCA cycle: 1, 2
- Calvin cycle/Pentose phosphate pathway: 1, 1
- Vitamin B6 metabolism: 1, 3
- Carbon fixation: 1, 2
- Nucleotides: 1, 1
- Secondary transporters: 1, 0
- Cofactor Metabolism: 1, 1
- Sulfur Cysteine and methionine metabolism: 1, 1
- Cofactor and Prosthetic Group Metabolism: 1, 2
- Tryptophan metabolism: 1, 1
- Aminosugar metabolism: 1, 1
- Nucleotides and nucleic acids: 1, 0

Biomass reaction Biomass reaction: 0.000215957 10-Formyltetrahydrofolate + 0.497466 L-Alanine + 0.000215957 S-Adenosyl-L-methionine + 0.286451 L-Arginine + 0.233442 L-Asparagine + 0.233442 L-Aspartate + 52.4155 ATP + 0.00504062 Calcium + 0.00504062 Chloride + 0.000557809 Coenzyme A + 9.68419e-05 Co2+ + 0.129292 CTP + 0.000686609 Cu2+ + 0.0886878 L-Cysteine + 0.0253397 DATP + 0.0261638 DCTP + 0.0261638 DGTP + 0.0253397 DTTP + 0.000215957 Flavin adenine dinucleotide oxidized + 0.00650293 Fe2+ + 0.00756142 Fe3+ + 0.254849 L-Glutamine + 0.254849 L-Glutamate + 0.59329 Glycine + 0.208303 GTP + 47.0666 H2O + 0.0917461 L-Histidine + 0.281354 L-Isoleucine + 0.189029 Potassium + 0.436303 L-Leucine + 0.332324 L-Lysine + 0.148832 L-Methionine + 0.00840103 Magnesium + 0.000215957 5,10-Methylenetetrahydrofolate + 0.000669178 Mn2+ + 9.68419e-05 Menaquinol 8 + 0.00177318 Nicotinamide adenine dinucleotide + 0.000432883 Nicotinamide adenine dinucleotide phosphate + 0.179414 L-Phenylalanine + 0.214074 L-Proline + 0.000215957 Pyridoxal 5'-phosphate + 0.000215957 Riboflavin + 0.208977 L-Serine + 0.004201 Sulfate + 0.000215957 5,6,7,8-Tetrahydrofolate + 0.000215957 Thiamine diphosphate + 0.245675 L-Threonine + 0.0550478 L-Tryptophan + 0.133541 L-Tyrosine + 0.0968419 Undecaprenyl-diphospho-N-acetylmuramoyl-(N-acetylglucosamine)-L-ala-D-glu-meso-2,6-diaminopimeloyl-D-ala-D-ala + 0.139553 UTP + 0.409798 L-Valine + 0.000330231 Zinc => 52.2462 ADP + 52.2462 H+ + 52.242 Phosphate + 0.749462 Diphosphate